Citric acid cycle in Enterobacter ludwigii UW5
Subsystem of AGORA2 Enterobacter ludwigii UW5, a genome-scale metabolic model of Enterobacter ludwigii UW5, version 2.01. It holds 24 reactions and 27 genes.

- FADH2 + Ubiquinone-8 <-> FAD + Ubiquinol-8 in the cytosol. succinate dehyrdogenase (EC 1.3.99.1), encoded by ((Enterobacter_ludwigii_UW5__.RAST.CDS.1718 or Enterobacter_ludwigii_UW5__.RAST.CDS.764) and (Enterobacter_ludwigii_UW5__.RAST.CDS.1717 or Enterobacter_ludwigii_UW5__.RAST.CDS.765)) or Enterobacter_ludwigii_UW5__.RAST.CDS.1715 or Enterobacter_ludwigii_UW5__.RAST.CDS.1716.
- 3-Carboxy-1-hydroxypropyl-ThPP + lipoamide <-> S-Succinyldihydrolipoamide + Thiamine diphosphate in the cytosol. 3-Carboxy-1-hydroxypropyl-ThPP:lipoamide (EC 1.2.4.2), encoded by Enterobacter_ludwigii_UW5__.RAST.CDS.1719.
- 2-Oxoglutarate + H+ + Thiamine diphosphate -> 3-Carboxy-1-hydroxypropyl-ThPP + CO2 in the cytosol. 2-oxoglutarate dehydrogenase (EC 1.2.4.2), encoded by Enterobacter_ludwigii_UW5__.RAST.CDS.1719.
- Citrate <-> cis-Aconitate + H2O in the cytosol. aconitase (half-reaction A, Citrate hydro-lyase) (EC 4.2.1.3), encoded by Enterobacter_ludwigii_UW5__.RAST.CDS.1136 or (Enterobacter_ludwigii_UW5__.RAST.CDS.2946 and Enterobacter_ludwigii_UW5__.RAST.CDS.2946).
- cis-Aconitate + H2O <-> Isocitrate in the cytosol. aconitase (half-reaction B, Isocitrate hydro-lyase) (EC 4.2.1.3), encoded by Enterobacter_ludwigii_UW5__.RAST.CDS.1136 or (Enterobacter_ludwigii_UW5__.RAST.CDS.2946 and Enterobacter_ludwigii_UW5__.RAST.CDS.2946).
- Isocitrate + NADP+ -> 2-Oxoglutarate + CO2 + NADPH in the cytosol. Isocitrate Dehydrogenase (NADP) (EC 1.1.1.42), no gene assigned.
- Isocitrate -> glyoxylate + Succinate in the cytosol. Isocitrate lyase (EC 4.1.3.1), encoded by Enterobacter_ludwigii_UW5__.RAST.CDS.639.
- FAD + Succinate <-> FADH2 + Fumarate in the cytosol. succinate dehydrogenase (EC 1.3.5.2), encoded by Enterobacter_ludwigii_UW5__.RAST.CDS.1715 or Enterobacter_ludwigii_UW5__.RAST.CDS.1716 or (unknown gene and (Enterobacter_ludwigii_UW5__.RAST.CDS.1717 or Enterobacter_ludwigii_UW5__.RAST.CDS.765) and (Enterobacter_ludwigii_UW5__.RAST.CDS.1718 or Enterobacter_ludwigii_UW5__.RAST.CDS.764)) or Enterobacter_ludwigii_UW5__.RAST.CDS.762 or Enterobacter_ludwigii_UW5__.RAST.CDS.3353 or Enterobacter_ludwigii_UW5__.RAST.CDS.763.
- Fumarate + Menaquinol 8 -> Menaquinone 8 + Succinate in the cytosol. fumarate reductase (EC 1.3.99.1), encoded by (Enterobacter_ludwigii_UW5__.RAST.CDS.1717 or Enterobacter_ludwigii_UW5__.RAST.CDS.765) or (Enterobacter_ludwigii_UW5__.RAST.CDS.763 and Enterobacter_ludwigii_UW5__.RAST.CDS.1716 and unknown gene and Enterobacter_ludwigii_UW5__.RAST.CDS.3353 and Enterobacter_ludwigii_UW5__.RAST.CDS.762 and Enterobacter_ludwigii_UW5__.RAST.CDS.1715) or ((Enterobacter_ludwigii_UW5__.RAST.CDS.764 or Enterobacter_ludwigii_UW5__.RAST.CDS.1718) and (Enterobacter_ludwigii_UW5__.RAST.CDS.765 or Enterobacter_ludwigii_UW5__.RAST.CDS.1717)).
- L-malate + Menaquinone 8 -> Menaquinol 8 + Oxaloacetate in the cytosol. Malate dehydrogenase (menaquinone 8 as acceptor) (EC 1.1.5.4), encoded by Enterobacter_ludwigii_UW5__.RAST.CDS.3631.
- Acetyl-CoA + H2O + Oxaloacetate -> Citrate + CoA + H+ in the cytosol. citrate synthase (EC 2.3.3.1, 2.3.3.16, 2.3.3.3), no gene assigned.
- Citrate -> Acetate + Oxaloacetate in the cytosol. Citrate Lyase (EC 4.1.3.6), encoded by Enterobacter_ludwigii_UW5__.RAST.CDS.4296 or Enterobacter_ludwigii_UW5__.RAST.CDS.4295 or Enterobacter_ludwigii_UW5__.RAST.CDS.4297.
- L-malate + NAD+ <-> H+ + NADH + Oxaloacetate in the cytosol. Malate Dehydrogenase (EC 1.1.1.299, 1.1.1.37), encoded by Enterobacter_ludwigii_UW5__.RAST.CDS.4572.
- Citrate + CoA + H+ <-> Acetyl-CoA + H2O + Oxaloacetate in the cytosol. Oxaloacetate synthase, reversible (EC 2.3.3.1, 2.3.3.3, 4.1.3.7), encoded by Enterobacter_ludwigii_UW5__.RAST.CDS.1714.
- ATP + Oxaloacetate -> ADP + CO2 + Phosphoenolpyruvate in the cytosol. phosphoenolpyruvate carboxykinase (EC 4.1.1.49), encoded by Enterobacter_ludwigii_UW5__.RAST.CDS.59.
- Ubiquinone-8 + Succinate -> Fumarate + Ubiquinol-8 in the cytosol. succinate dehydrogenase (irreversible) (EC 1.3.5.2), encoded by (Enterobacter_ludwigii_UW5__.RAST.CDS.765 or Enterobacter_ludwigii_UW5__.RAST.CDS.1717) or (Enterobacter_ludwigii_UW5__.RAST.CDS.1715 and Enterobacter_ludwigii_UW5__.RAST.CDS.762 and Enterobacter_ludwigii_UW5__.RAST.CDS.3353 and unknown gene and Enterobacter_ludwigii_UW5__.RAST.CDS.763 and Enterobacter_ludwigii_UW5__.RAST.CDS.1716) or ((Enterobacter_ludwigii_UW5__.RAST.CDS.1718 or Enterobacter_ludwigii_UW5__.RAST.CDS.764) and (Enterobacter_ludwigii_UW5__.RAST.CDS.765 or Enterobacter_ludwigii_UW5__.RAST.CDS.1717)).
- 2-Demethylmenaquinol 8 + Fumarate -> 2-Demethylmenaquinone 8 + Succinate in the cytosol. fumarate reductase (EC 1.3.99.1), encoded by (Enterobacter_ludwigii_UW5__.RAST.CDS.1717 or Enterobacter_ludwigii_UW5__.RAST.CDS.765) or (Enterobacter_ludwigii_UW5__.RAST.CDS.3353 and unknown gene and Enterobacter_ludwigii_UW5__.RAST.CDS.763 and Enterobacter_ludwigii_UW5__.RAST.CDS.1716 and Enterobacter_ludwigii_UW5__.RAST.CDS.1715 and Enterobacter_ludwigii_UW5__.RAST.CDS.762) or ((Enterobacter_ludwigii_UW5__.RAST.CDS.1717 or Enterobacter_ludwigii_UW5__.RAST.CDS.765) and (Enterobacter_ludwigii_UW5__.RAST.CDS.764 or Enterobacter_ludwigii_UW5__.RAST.CDS.1718)).
- ATP + CoA + Succinate <-> ADP + phosphate + Succinyl-CoA in the cytosol. succinyl-CoA synthetase (ADP-forming) (EC 6.2.1.5), encoded by Enterobacter_ludwigii_UW5__.RAST.CDS.1721 and Enterobacter_ludwigii_UW5__.RAST.CDS.1722.
- dihydrolipoamide + Succinyl-CoA -> S-Succinyldihydrolipoamide + CoA in the cytosol. succinyl-CoA:enzyme N6-(dihydrolipoyl)lysine S-succinyltransferase, irreversible, encoded by Enterobacter_ludwigii_UW5__.RAST.CDS.1720.
- Fumarate + Ubiquinol-8 -> Ubiquinone-8 + Succinate in the cytosol. fumarate reductase (EC 1.3.99.1), no gene assigned.
- Fumarate + H2O <-> L-malate in the cytosol. Fumarase (EC 4.2.1.2), encoded by Enterobacter_ludwigii_UW5__.RAST.CDS.2493 or Enterobacter_ludwigii_UW5__.RAST.CDS.3355 or Enterobacter_ludwigii_UW5__.RAST.CDS.2494.
- FAD + L-malate -> FADH2 + Oxaloacetate in the cytosol. (S)-Malate:FAD oxidoreductase, irreversible, encoded by Enterobacter_ludwigii_UW5__.RAST.CDS.3631.
- L-malate + Ubiquinone-8 -> Oxaloacetate + Ubiquinol-8 in the cytosol. Malate dehydrogenase (ubiquinone 8 as acceptor) (EC 1.1.5.4), encoded by Enterobacter_ludwigii_UW5__.RAST.CDS.3631.
- L-malate + NAD+ -> CO2 + NADH + Pyruvate in the cytosol. malic enzyme (NAD) (EC 1.1.1.38), encoded by Enterobacter_ludwigii_UW5__.RAST.CDS.2810.

Genes: Enterobacter_ludwigii_UW5__.RAST.CDS.1719, Enterobacter_ludwigii_UW5__.RAST.CDS.1136, Enterobacter_ludwigii_UW5__.RAST.CDS.2946, Enterobacter_ludwigii_UW5__.RAST.CDS.4296, Enterobacter_ludwigii_UW5__.RAST.CDS.4295, Enterobacter_ludwigii_UW5__.RAST.CDS.4297, Enterobacter_ludwigii_UW5__.RAST.CDS.1717, Enterobacter_ludwigii_UW5__.RAST.CDS.765, Enterobacter_ludwigii_UW5__.RAST.CDS.763, Enterobacter_ludwigii_UW5__.RAST.CDS.1716, Enterobacter_ludwigii_UW5__.RAST.CDS.3353, Enterobacter_ludwigii_UW5__.RAST.CDS.762, Enterobacter_ludwigii_UW5__.RAST.CDS.1715, Enterobacter_ludwigii_UW5__.RAST.CDS.764, Enterobacter_ludwigii_UW5__.RAST.CDS.1718, Enterobacter_ludwigii_UW5__.RAST.CDS.2493, Enterobacter_ludwigii_UW5__.RAST.CDS.3355, Enterobacter_ludwigii_UW5__.RAST.CDS.2494, Enterobacter_ludwigii_UW5__.RAST.CDS.639, Enterobacter_ludwigii_UW5__.RAST.CDS.3631, Enterobacter_ludwigii_UW5__.RAST.CDS.4572, Enterobacter_ludwigii_UW5__.RAST.CDS.2810, Enterobacter_ludwigii_UW5__.RAST.CDS.1714, Enterobacter_ludwigii_UW5__.RAST.CDS.59, Enterobacter_ludwigii_UW5__.RAST.CDS.1721, Enterobacter_ludwigii_UW5__.RAST.CDS.1722, Enterobacter_ludwigii_UW5__.RAST.CDS.1720